Pathway: Porphyrin metabolism - Macrococcus brunensis
KEGG pathway mbru00860
Organism: Macrococcus brunensis (Prokaryotes > Bacteria > Bacilli > Macrococcus)
Genes are placed on KEGG's reference pathway by orthology. The organism may not use every step.
Class: Metabolism > Metabolism of cofactors and vitamins

Heme biosynthesis, bacteria, glutamyl-tRNA => coproporphyrin III => heme (module M00926, complete in this genome)
(1) L-Glutamyl-tRNA(Glu) => (S)-4-Amino-5-oxopentanoate. L-Glutamyl-tRNA(Glu) + NADPH + H+ <=> (S)-4-Amino-5-oxopentanoate + tRNA(Glu) + NADP+ (R04109, EC 1.2.1.70). Catalysed by glutamyl-tRNA reductase: hemA (MGG13_07535).
(2) (S)-4-Amino-5-oxopentanoate => 5-Aminolevulinate. 5-Aminolevulinate <=> (S)-4-Amino-5-oxopentanoate (R02272, EC 5.4.3.8). Catalysed by glutamate-1-semialdehyde 2,1-aminomutase: hemL (MGG13_07510), MGG13_08925.
(3) 5-Aminolevulinate => Porphobilinogen. 2 5-Aminolevulinate <=> Porphobilinogen + 2 H2O (R00036, EC 4.2.1.24). Catalysed by porphobilinogen synthase: hemB (MGG13_07515).
(4) Porphobilinogen => Hydroxymethylbilane. 4 Porphobilinogen + H2O <=> Hydroxymethylbilane + 4 Ammonia (R00084, EC 2.5.1.61). Catalysed by hydroxymethylbilane synthase: hemC (MGG13_07525).
(5) Hydroxymethylbilane => Uroporphyrinogen III. Hydroxymethylbilane <=> Uroporphyrinogen III + H2O (R03165, EC 4.2.1.75). Catalysed by uroporphyrinogen-III synthase: MGG13_07520.
(6) Uroporphyrinogen III => Coproporphyrinogen III. Uroporphyrinogen III <=> Coproporphyrinogen III + 4 CO2 (R03197, EC 4.1.1.37). Catalysed by uroporphyrinogen decarboxylase: hemE (MGG13_08575).
(7) Coproporphyrinogen III => Coproporphyrin III. Coproporphyrinogen III + 3 Oxygen <=> Coproporphyrin III + 3 Hydrogen peroxide (R04178, EC 1.3.3.15). Catalysed by protoporphyrinogen/coproporphyrinogen III oxidase: MGG13_08565.
(8) Coproporphyrin III => Fe-coproporphyrin III. Fe-coproporphyrin III + 2 H+ <=> Coproporphyrin III + Fe2+ (R11329, EC 4.99.1.9). Catalysed by protoporphyrin/coproporphyrin ferrochelatase: hemH (MGG13_08570).
(9) Fe-coproporphyrin III => Heme. Fe-coproporphyrin III + 2 Hydrogen peroxide <=> Heme + 2 CO2 + 4 H2O (R11522, EC 1.3.98.5). Catalysed by hydrogen peroxide-dependent heme synthase: MGG13_10360.

Heme biosynthesis, plants and bacteria, glutamate => heme (module M00121, partly present)
(1) L-Glutamate => L-Glutamyl-tRNA(Glu). Reaction R05578. No gene is listed for this step.
(2) L-Glutamyl-tRNA(Glu) => (S)-4-Amino-5-oxopentanoate. Reaction R04109 (hemA), as in step 1 of module M00926.
(3) (S)-4-Amino-5-oxopentanoate => 5-Aminolevulinate. Reaction R02272 (hemL, MGG13_08925), as in step 2 of module M00926.
(4) 5-Aminolevulinate => Porphobilinogen. Reaction R00036 (hemB), as in step 3 of module M00926.
(5) Porphobilinogen => Hydroxymethylbilane. Reaction R00084 (hemC), as in step 4 of module M00926.
(6) Hydroxymethylbilane => Uroporphyrinogen III. Reaction R03165 (MGG13_07520), as in step 5 of module M00926.
(7) Uroporphyrinogen III => Coproporphyrinogen III. Reaction R03197 (hemE), as in step 6 of module M00926.
(8) Coproporphyrinogen III => Protoporphyrinogen IX. Coproporphyrinogen III + 2 S-Adenosyl-L-methionine <=> Protoporphyrinogen IX + 2 CO2 + 2 L-Methionine + 2 5'-Deoxyadenosine (R06895, EC 1.3.98.3). Catalysed by oxygen-independent coproporphyrinogen III oxidase: MGG13_08635.
(9) Protoporphyrinogen IX => Protoporphyrin. Protoporphyrinogen IX + 3 Oxygen <=> Protoporphyrin + 3 Hydrogen peroxide (R03222, EC 1.3.3.4). Catalysed by protoporphyrinogen/coproporphyrinogen III oxidase: MGG13_08565.
(10) Protoporphyrin => Heme. Protoporphyrin + Fe2+ <=> Heme + 2 H+ (R00310, EC 4.98.1.1). Catalysed by protoporphyrin/coproporphyrin ferrochelatase: hemH.

Siroheme biosynthesis, glutamyl-tRNA => siroheme (module M00846, partly present)
(1) L-Glutamyl-tRNA(Glu) => (S)-4-Amino-5-oxopentanoate. Reaction R04109 (hemA), as in step 1 of module M00926.
(2) (S)-4-Amino-5-oxopentanoate => 5-Aminolevulinate. Reaction R02272 (hemL, MGG13_08925), as in step 2 of module M00926.
(3) 5-Aminolevulinate => Porphobilinogen. Reaction R00036 (hemB), as in step 3 of module M00926.
(4) Porphobilinogen => Hydroxymethylbilane. Reaction R00084 (hemC), as in step 4 of module M00926.
(5) Hydroxymethylbilane => Uroporphyrinogen III. Reaction R03165 (MGG13_07520), as in step 5 of module M00926.
(6) Uroporphyrinogen III => Precorrin 2. 2 S-Adenosyl-L-methionine + Uroporphyrinogen III <=> 2 S-Adenosyl-L-homocysteine + Precorrin 2 (R03194, EC 2.1.1.107). Catalysed by uroporphyrin-III C-methyltransferase: cobA (MGG13_07735).
(7) Precorrin 2 => Sirohydrochlorin. Precorrin 2 + NAD+ <=> Sirohydrochlorin + NADH + H+ (R03947, EC 1.3.1.76). Catalysed by precorrin-2 dehydrogenase: MGG13_07750.
(8) Sirohydrochlorin => Siroheme. Reaction R02864. No gene is listed for this step.

Further reactions
Uroporphyrinogen I => Coproporphyrinogen I. Uroporphyrinogen I <=> Coproporphyrinogen I + 4 CO2 (R04972, EC 4.1.1.37). Catalysed by uroporphyrinogen decarboxylase: hemE.
Heme => Heme O. Heme + H2O + trans,trans-Farnesyl diphosphate <=> Heme O + Diphosphate (R07411, EC 2.5.1.141). Catalysed by heme o synthase: cyoE (MGG13_04420).
Heme O => Heme A. Heme O + H2O + 2 Acceptor <=> Heme A + 2 Reduced acceptor (R07412, EC 1.17.99.9). Catalysed by heme a synthase: MGG13_04415.
Heme => 5-Oxo-delta-bilirubin + Fe2+. Heme + 5 Reduced acceptor + 4 Oxygen <=> 5-Oxo-delta-bilirubin + Fe2+ + Formaldehyde + 5 Acceptor + 4 H2O (R10468, EC 1.14.99.48). Catalysed by heme oxygenase (staphylobilin-producing): MGG13_02205.

Modules complete in this genome
Heme biosynthesis, bacteria, glutamyl-tRNA => coproporphyrin III => heme (M00926)
